# IgSF CAM signaling - Penicillium oxalicum
KEGG pathway pou04517
Organism: Penicillium oxalicum (Eukaryotes > Fungi > Ascomycetes > Eurotiomycetes)
Derived from the reference map by orthology, which does not show that the pathway is active here.
Only part of this genome's gene assignments is listed here.

Interactions and regulation (reference wiring, genes placed by orthology)
Key: -> activation, -| inhibition, => induced expression, =| repressed expression, --- binding, -+- dissociation, ..> indirect effect, -/- lost interaction, ... state change.
POX_a01001 [PAK1] -> POX_c04704 [CDC42]; POX_g09037 [RAC1]
POX_b02763 [ARF6] -> POX_g09037 [RAC1]
POX_f07523 [WASL] -> POX_b02793 [ARPC5] group (POX_b02793 [ARPC5], POX_f07513 [ARPC4], POX_a00033 [ARPC3], POX_e06531 [ARPC1A_B], POX_d05262 [ACTR3], POX_c03640 [ACTR2], POX_b03331 [ARPC2]) (indirect effect)
POX_d05302 [PRKCA] -> POX_b02344 [P38]/POX_c03596 [P38]/POX_e06532 [P38]; POX_a01776 [ERK] (indirect effect)

Genes
POX_d05302: Protein kinase C-like [K02677; EC 2.7.11.13]
POX_c04478: Glycogen synthase kinase 1 [K03083; EC 2.7.11.26]
POX_a01776: Mitogen-activated protein kinase [K04371; EC 2.7.11.24]
POX_g09037: Ras-related C3 botulinum toxin substrate 1 [K04392]
POX_c04704: Cell division control protein [K04393]
POX_a01001: Serine/threonine-protein kinase ste20 [K04409; EC 2.7.11.1]
POX_b02344: Mitogen-activated protein kinase HOG1 [K04441; EC 2.7.11.24]
POX_c03596: Mitogen-activated protein kinase hog1 [K04441; EC 2.7.11.24]
POX_e06532: Mitogen-activated protein kinase HOG1 [K04441; EC 2.7.11.24]
POX_e06613: GTP-binding protein rhoA [K04513]
POX_b02793: hypothetical protein [K05754]
POX_f07513: Actin-related protein 2/3 complex subunit 4 [K05755]
POX_a00033: Actin-related protein [K05756]
POX_e06531: Actin-related protein 2/3 complex subunit 1 [K05757]
POX_b03331: Actin-related protein 2/3 complex subunit 2 [K05758]
POX_b02891: Serine/threonine-protein kinase PKH2 [K06276; EC 2.7.11.1]
POX_b03346: Tubulin alpha-1 chain [K07374]
POX_c04109: beta-tubulin [K07375]
POX_b02763: ADP-ribosylation factor 6 [K07941]
POX_c03640: Actin-related protein 2 [K17260]
POX_d05262: Actin-related protein 3 [K18584]
POX_f07523: hypothetical protein [K23612]
